A KEGG organism pathway
Organism: Gottfriedia acidiceleris (Prokaryotes > Bacteria > Bacilli > Gottfriedia)
Projected from a reference pathway through KEGG orthologs, so not all of it need apply to this organism.

## Reactions
Chloroacetic acid => Glycolate. Chloroacetic acid + H2O <=> Glycolate + Hydrochloric acid (R05287, EC 3.8.1.2). Catalysed by 2-haloacid dehalogenase: MY490_20520.
4-Chlorocatechol => 5-Chloro-2-hydroxymuconic semialdehyde. 4-Chlorocatechol + Oxygen <=> 5-Chloro-2-hydroxymuconic semialdehyde (R05406, EC 1.13.11.2). Catalysed by catechol 2,3-dioxygenase: MY490_07185.

This pathway is Chlorocyclohexane and chlorobenzene degradation - Gottfriedia acidiceleris.
KEGG pathway gaj00361
Class: Metabolism > Xenobiotics biodegradation and metabolism
